Fatty acids biosynthesis in Nordella HKS 07

Genome GCF_011046735.1 (Alphaproteobacteria); 15 of 15 orthologous groups present.

- AccA, Acetyl-CoA carboxylase alpha subunit (COG0825; EC 6.4.1.2): G5V57_RS04955 (WP_165166463.1, 317 aa)
- AccB, Biotin carboxyl carrier protein (COG0511): G5V57_RS06065 (WP_165166655.1, 78 aa), G5V57_RS25220 (WP_165170537.1, 167 aa)
- AccC, Biotin carboxylase (COG0439; EC 6.3.4.14): G5V57_RS09725 (WP_165167303.1, 484 aa), G5V57_RS25215 (WP_165170535.1, 447 aa), G5V57_RS27890 (WP_165171520.1, 485 aa)
- AccD, Acetyl-CoA carboxylase beta subunit (COG0777; EC 6.4.1.2): G5V57_RS13760 (WP_165168049.1, 301 aa)
- FabD, Malonyl CoA-acyl carrier protein transacylase (COG0331; EC 2.3.1.39): G5V57_RS24870 (WP_165170414.1, 316 aa)
- FabH, 3-oxoacyl-[acyl-carrier-protein] synthase III (COG0332; EC 2.3.1.41;EC 2.3.1.180): G5V57_RS26195 (WP_256378602.1, 324 aa)
- FabG, 3-oxoacyl-[acyl-carrier-protein] reductase (COG1028; EC 1.1.1.100): G5V57_RS00255 (WP_165165554.1, 259 aa), G5V57_RS00260 (WP_246737474.1, 196 aa), G5V57_RS00285 (WP_165165558.1, 264 aa), G5V57_RS01275 (WP_165165833.1, 257 aa), G5V57_RS01535 (WP_165165881.1, 259 aa), G5V57_RS01760 (WP_165165917.1, 249 aa), G5V57_RS01895 (WP_165165943.1, 247 aa), G5V57_RS02670 (WP_165166074.1, 266 aa), G5V57_RS03535 (WP_165166217.1, 259 aa), G5V57_RS03565 (WP_165166223.1, 199 aa), G5V57_RS04310 (WP_165166360.1, 246 aa), G5V57_RS04790 (WP_165166436.1, 260 aa), G5V57_RS05455 (WP_165166542.1, 249 aa), G5V57_RS06180 (WP_165166677.1, 265 aa), G5V57_RS06275 (WP_165166695.1, 253 aa), G5V57_RS06290 (WP_206530215.1, 260 aa), G5V57_RS07270 (WP_165166879.1, 247 aa), G5V57_RS07500 (WP_165166915.1, 200 aa), G5V57_RS07875 (WP_165166979.1, 246 aa), G5V57_RS08040 (WP_165167010.1, 255 aa), G5V57_RS08070 (WP_165167016.1, 695 aa), G5V57_RS08205 (WP_165167041.1, 246 aa), G5V57_RS08690 (WP_165167122.1, 258 aa), G5V57_RS08750 (WP_165167134.1, 256 aa), G5V57_RS09860 (WP_165167328.1, 251 aa), G5V57_RS09990 (WP_165167353.1, 252 aa), G5V57_RS10850 (WP_165167509.1, 241 aa), G5V57_RS11200 (WP_165167573.1, 259 aa), G5V57_RS11685 (WP_165167683.1, 250 aa), G5V57_RS12475 (WP_165167821.1, 254 aa), G5V57_RS12525 (WP_165167831.1, 257 aa), G5V57_RS12705 (WP_246737607.1, 267 aa), G5V57_RS12775 (WP_165167877.1, 260 aa), G5V57_RS12780 (WP_165167878.1, 256 aa), G5V57_RS14715 (WP_165168220.1, 258 aa), G5V57_RS15140 (WP_165168350.1, 247 aa), G5V57_RS15745 (WP_165168518.1, 261 aa), G5V57_RS15905 (WP_165168577.1, 246 aa), G5V57_RS15910 (WP_165168578.1, 258 aa), G5V57_RS15965 (WP_206530311.1, 268 aa), G5V57_RS17075 (WP_165168795.1, 302 aa), G5V57_RS17360 (WP_165168849.1, 253 aa), G5V57_RS17405 (WP_165168857.1, 264 aa), G5V57_RS17820 (WP_165168926.1, 246 aa), G5V57_RS18505 (WP_165169037.1, 275 aa), G5V57_RS19505 (WP_165169227.1, 247 aa), G5V57_RS19730 (WP_165169267.1, 258 aa), G5V57_RS19735 (WP_165169268.1, 256 aa), G5V57_RS19935 (WP_165169300.1, 259 aa), G5V57_RS21080 (WP_165169521.1, 254 aa), G5V57_RS21090 (WP_165169523.1, 249 aa), G5V57_RS22435 (WP_165169761.1, 248 aa), G5V57_RS22895 (WP_165169844.1, 275 aa), G5V57_RS23335 (WP_165169926.1, 328 aa), G5V57_RS23800 (WP_165170035.1, 259 aa), G5V57_RS24300 (WP_165174243.1, 64 aa), G5V57_RS24440 (WP_165170266.1, 254 aa), G5V57_RS24605 (WP_165170326.1, 244 aa), G5V57_RS24875 (WP_165170416.1, 245 aa), G5V57_RS26555 (WP_165171022.1, 248 aa), G5V57_RS27455 (WP_246737396.1, 230 aa), G5V57_RS28865 (WP_165171837.1, 289 aa), G5V57_RS29685 (WP_165174326.1, 275 aa), G5V57_RS30505 (WP_246737423.1, 256 aa), G5V57_RS30805 (WP_165172559.1, 252 aa), G5V57_RS31270 (WP_165172743.1, 258 aa), G5V57_RS32600 (WP_165173224.1, 256 aa), G5V57_RS32705 (WP_165173274.1, 249 aa), G5V57_RS33115 (WP_165173405.1, 247 aa), G5V57_RS33730 (WP_165173620.1, 253 aa), G5V57_RS33770 (WP_165173632.1, 259 aa), G5V57_RS33775 (WP_165173634.1, 262 aa), G5V57_RS33810 (WP_165173646.1, 259 aa)
- FabA, 3-hydroxymyristoyl/3-hydroxydecanoyl-[acyl carrier protein] dehydratase (COG0764; EC 4.2.1.59): G5V57_RS14210 (WP_165168132.1, 171 aa), G5V57_RS27940 (WP_165171540.1, 158 aa)
- FabI, Enoyl-[acyl-carrier-protein] reductase (COG0623; EC 1.3.1.9): G5V57_RS14220 (WP_165168134.1, 272 aa), G5V57_RS18470 (WP_165169030.1, 274 aa)
- FabB, 3-oxoacyl-[acyl-carrier-protein] synthase (COG0304; EC 2.3.1.41): G5V57_RS14215 (WP_165168133.1, 405 aa), G5V57_RS24885 (WP_165170418.1, 419 aa)
- PaaJ, Acetyl-CoA acetyltransferase (COG0183; EC 2.3.1.9): G5V57_RS04285 (WP_165166355.1, 386 aa), G5V57_RS08340 (WP_165173936.1, 400 aa), G5V57_RS10855 (WP_165167510.1, 395 aa)
- FadB, 3-hydroxyacyl-CoA dehydrogenase (COG1250; EC 1.1.1.35): G5V57_RS08225 (WP_165167044.1, 681 aa), G5V57_RS10665 (WP_206530242.1, 291 aa), G5V57_RS15960 (WP_165168598.1, 321 aa), G5V57_RS22475 (WP_246737324.1, 308 aa), G5V57_RS30500 (WP_165172456.1, 513 aa)
- CaiD, Enoyl-CoA hydratase/carnithine racemase (COG1024; EC 4.2.1.17;EC 4.2.1.149): G5V57_RS05970 (WP_165166638.1, 345 aa), G5V57_RS07560 (WP_165166925.1, 251 aa), G5V57_RS08215 (WP_165167042.1, 277 aa), G5V57_RS08225 (WP_165167044.1, 681 aa), G5V57_RS13880 (WP_165168071.1, 257 aa), G5V57_RS23830 (WP_206530093.1, 257 aa), G5V57_RS26345 (WP_165170952.1, 263 aa), G5V57_RS30210 (WP_165172341.1, 264 aa), G5V57_RS30520 (WP_165172462.1, 260 aa)
- CaiA, Acyl-CoA dehydrogenase (COG1960; EC 1.3.99.-): G5V57_RS03800 (WP_165166266.1, 385 aa), G5V57_RS04105 (WP_165166323.1, 400 aa), G5V57_RS05975 (WP_165166639.1, 381 aa), G5V57_RS05990 (WP_165166642.1, 389 aa), G5V57_RS08220 (WP_165167043.1, 401 aa), G5V57_RS10340 (WP_165167418.1, 562 aa), G5V57_RS18975 (WP_165169124.1, 404 aa), G5V57_RS23805 (WP_165170037.1, 381 aa), G5V57_RS30510 (WP_165172458.1, 387 aa), G5V57_RS32420 (WP_246737451.1, 378 aa), G5V57_RS33615 (WP_165173589.1, 389 aa)
- AcpP, Acyl carrier protein (COG0236): G5V57_RS01455 (WP_165165866.1, 82 aa), G5V57_RS03255 (WP_165166169.1, 83 aa), G5V57_RS24880 (WP_119269176.1, 78 aa)
